3,4',5-trihydroxystilbene biosynthesis in Solanum tuberosum

Class: Phytoalexin biosynthesis. Proteins placed by automatic annotation (unreviewed entries).

Sub-pathway: 3,4',5-trihydroxystilbene from trans-4-coumarate
Step 1 of 2: 4-coumarate--CoA ligase (EC 6.2.1.12). Genes: LOC102594991 (M1BRF7)
  (E)-4-coumarate + ATP + CoA = (E)-4-coumaroyl-CoA + AMP + diphosphate [RHEA:19641]
Step 1 of 2: 4-coumarate--CoA ligase (EC 6.2.1.12). Genes: LOC102584603 (M1CTP3)
  (E)-4-coumarate + ATP + CoA = (E)-4-coumaroyl-CoA + AMP + diphosphate [RHEA:19641]
  (E)-4-coumaroyl-AMP + CoA = (E)-4-coumaroyl-CoA + AMP + H(+) [RHEA:72423]
  (E)-4-coumarate + ATP + H(+) = (E)-4-coumaroyl-AMP + diphosphate [RHEA:72419]

Not placed at a step:
Member: long-chain-fatty-acid--CoA ligase (EC 6.2.1.3). Genes: LOC102578151 (M0ZH16), LOC102596335 (M0ZJY6), LOC102594336 (M1AI85), LOC102589531 (M1CCY6)
  a long-chain fatty acid + ATP + CoA = a long-chain fatty acyl-CoA + AMP + diphosphate [RHEA:15421]
Member: acetate--CoA ligase (EC 6.2.1.1). Genes: LOC102581384 (M0ZY53), acs (Q9ZR69)
  acetate + ATP + CoA = acetyl-CoA + AMP + diphosphate [RHEA:23176]
Other members. Genes: LOC102594464 (M0ZHG6), LOC102589606 (M0ZMG0), PGSC0003DMG400001527 (M0ZMG1), LOC102581073 (M0ZU79), PGSC0003DMG400004274 (M0ZYR5), LOC102597265 (M1AEE1), PGSC0003DMG400008672 (M1AGK4), LOC102594336 (M1AI81), PGSC0003DMG400014223 (M1B4F6), LOC102593155 (M1B500), LOC102589212 (M1B5G8), LOC102579993 (M1B654), LOC102588483 (M1B819), PGSC0003DMG400015922 (M1BAZ2), PGSC0003DMG400016723 (M1BE37), LOC102590201 (M1BE53), LOC102603429 (M1BGS9), LOC102578388 (M1BLW5), LOC102594153 (M1BSV4), PGSC0003DMG400020593 (M1BUC8), PGSC0003DMG400020791 (M1BV68), PGSC0003DMG400021382 (M1BXD1), LOC102599391 (M1BXN5), LOC102599713 (M1BXN7), LOC102594072 (M1C851), PGSC0003DMG402024509 (M1C9W8), LOC102589531 (M1CCY8), LOC102592845 (M1CIC8), LOC102581161 (M1CV33), LOC102596399 (M1CXK5), LOC102586127 (M1D1J5), PGSC0003DMG400036440 (M1DCN5), 4CL-2b (Q9SWH7), 4CL-2a (Q9SWH8), W8E2R6, W8E3Z7, W8EAG9
